MapMan bin: Photosynthesis > photophosphorylation > photosystem II > photosynthetic acclimation > regulatory acetylation > lysine acetyltransferase (NSI)
Species: Carica papaya
Database: MapMan bin assignment (PLAZA 5.0)
Identifier: 1.1.1.5.2.1
Parent bin: Photosynthesis > photophosphorylation > photosystem II > photosynthetic acclimation > regulatory acetylation

Genes assigned to this bin (1):
- Cpa.g.sc72.27
